EMBL GEMs Pedobacter oryzae DSM 19973: Membrane Metabolism
Organism: Pedobacter oryzae DSM 19973
10 reactions.
The model file names no subsystems; reactions are grouped by the subsystem or pathway that their identifiers have in BiGG, VMH, KEGG or MetaCyc, so a group may be only a fragment of its pathway.

1. FASm220
   3 H+ + (S)-Methylmalonyl-CoA + 2 Nicotinamide adenine dinucleotide phosphate - reduced + Arachidic acid => CO2 + Coenzyme A + H2O + 2 Nicotinamide adenine dinucleotide phosphate + Methyl behenic acid  (cytosol)

2. FASm240
   3 H+ + (S)-Methylmalonyl-CoA + 2 Nicotinamide adenine dinucleotide phosphate - reduced + Methyl behenic acid => CO2 + Coenzyme A + H2O + 2 Nicotinamide adenine dinucleotide phosphate + Dimethyl lignoceric acid  (cytosol)

3. FASm260
   3 H+ + (S)-Methylmalonyl-CoA + 2 Nicotinamide adenine dinucleotide phosphate - reduced + Dimethyl lignoceric acid => CO2 + Coenzyme A + H2O + 2 Nicotinamide adenine dinucleotide phosphate + Tri-methyl hexacosanoate  (cytosol)

4. FASm280
   3 H+ + (S)-Methylmalonyl-CoA + 2 Nicotinamide adenine dinucleotide phosphate - reduced + Tri-methyl hexacosanoate => CO2 + Coenzyme A + H2O + 2 Nicotinamide adenine dinucleotide phosphate + Tetra-methyl octacosanoate  (cytosol)

5. PDIMAS
   2 H+ + 2 Tetra-methyl octacosanoate + Phthiocerol A => 2 H2O + Phthiocerol dimycocerosate A (Mtb)  (cytosol)

6. GGLUCT2
   5 L Glutamyl L alanine => L-Alanine + 5-Oxoproline  (cytosol)

7. PREPTHS
   14 H+ + 2 Malonyl-CoA + 2 (S)-Methylmalonyl-CoA + 10 Nicotinamide adenine dinucleotide phosphate - reduced + Eicosanoyl-ACP (n-C20:0) => 2 CO2 + 4 Coenzyme A + 5 H2O + 10 Nicotinamide adenine dinucleotide phosphate + Phthiocerol precursor bound ACP  (cytosol)

8. PREPHACPH
   H2O + Phthiocerol precursor bound ACP => Acyl carrier protein + H+ + Phthiocerol precursor  (cytosol)

9. PHTHDLS
   H+ + Phthiocerol precursor => CO2 + Phthiodolone  (cytosol)

10. PHTHS
   S-Adenosyl-L-methionine + Nicotinamide adenine dinucleotide phosphate - reduced + Phthiodolone => S-Adenosyl-L-homocysteine + Nicotinamide adenine dinucleotide phosphate + Phthiocerol A  (cytosol)